# Protein modification > phosphorylation > protein tyrosine phosphatase (PTP) superfamily

Organism: Schrenkiella parvula
Source: MapMan bin assignment (PLAZA 5.0)

Protein modification > phosphorylation > protein tyrosine phosphatase (PTP) superfamily > classical PTP phosphatase (2):
- SpUn0020_0060
- Sp5g26920

Protein modification > phosphorylation > protein tyrosine phosphatase (PTP) superfamily > PTP phosphatase (LMW) (1):
Sp5g16580

Protein modification > phosphorylation > protein tyrosine phosphatase (PTP) superfamily > PTP phosphatase (SSU72) (1):
Sp5g29010

Protein modification > phosphorylation > protein tyrosine phosphatase (PTP) superfamily > atypical PTP phosphatase (PFA-DSP) (5):
- Sp4g15320
- Sp3g01830
- Sp6g04750
- Sp6g27680
- Sp1g03880

Identifier: 18.4.24
Parent bin: Protein modification > phosphorylation
Child terms with annotated genes: Protein modification > phosphorylation > protein tyrosine phosphatase (PTP) superfamily > classical PTP phosphatase (2); Protein modification > phosphorylation > protein tyrosine phosphatase (PTP) superfamily > PTP phosphatase (LMW) (1); Protein modification > phosphorylation > protein tyrosine phosphatase (PTP) superfamily > PTP phosphatase (SSU72) (1); Protein modification > phosphorylation > protein tyrosine phosphatase (PTP) superfamily > atypical PTP phosphatase (PFA-DSP) (5)
